Carbohydrate-active enzymes of one genome, by CAZy family (locus or protein name [GenBank protein]).
Glycoside Hydrolases (GH) in 37 proteins; GlycosylTransferases (GT) in 43 proteins; Polysaccharide Lyases (PL) in 1 proteins; Carbohydrate Esterases (CE) in 4 proteins; Carbohydrate-Binding Modules (CBM) in 8 proteins

GH1 (1): S1A1_2522 (BglA) [BFZ28917.1]
GH2 (1): S1A1_3250 [BFZ29622.1]
GH3 (2): S1A1_4219 (Nagz_1) [BFZ30586.1]; S1A1_1332 (Nagz_2) [BFZ27758.1]
GH5 (1): S1A1_1818 [BFZ28230.1]
GH6 (1): S1A1_4591 [BFZ30956.1]
GH13 (3): S1A1_0504 (Mall_1) [BFZ26954.1]; S1A1_2624 (TreY) [BFZ29018.1]; S1A1_2185 (Mall_2) [BFZ28588.1]
GH15 (1): S1A1_4762 (CgA) [BFZ31124.1]
GH16 (2): S1A1_3962 (GlcA) [BFZ30330.1]; S1A1_4389 (ExoK) [BFZ30756.1]
GH19 (1): S1A1_0813 [BFZ27255.1]
GH23 (4): S1A1_4993 [BFZ31353.1]; S1A1_0889 [BFZ27330.1]; S1A1_1942 [BFZ28350.1]; S1A1_1937 (MltC) [BFZ28345.1]
GH25 (3): S1A1_4868 [BFZ31229.1]; S1A1_1947 [BFZ28355.1]; S1A1_1984 [BFZ28391.1]
GH42 (1): S1A1_0245 [BFZ26700.1]
GH102 (1): S1A1_3159 (MltA) [BFZ29538.1]
GH103 (4): S1A1_3126 [BFZ29505.1]; S1A1_2447 [BFZ28846.1]; S1A1_0396 [BFZ26847.1]; S1A1_1948 [BFZ28356.1]
GH108 (1): S1A1_4988 [BFZ31348.1]
GH144 (1): S1A1_3985 [BFZ30353.1]
GHnc (3): S1A1_2044 [BFZ28450.1]; S1A1_1128 (fragment) [BFZ27566.1]; S1A1_0477 [BFZ26927.1]
GT2 (15): S1A1_3956 [BFZ30324.1]; S1A1_0221 (PimF) [BFZ26677.1]; S1A1_0365 [BFZ26817.1]; S1A1_3958 (Ppm1) [BFZ30326.1]; S1A1_4391 [BFZ30758.1]; S1A1_4392 [BFZ30759.1]; S1A1_4386 [BFZ30753.1]; S1A1_0620 [BFZ27063.1]; S1A1_0865 (YfdH) [BFZ27307.1]; S1A1_3291 [BFZ29663.1]; S1A1_4384 [BFZ30751.1]; S1A1_4393 [BFZ30760.1]; S1A1_0246 [BFZ26701.1]; S1A1_4594 (BcsA) [BFZ30959.1]; S1A1_3957 [BFZ30325.1]
GT4 (7): S1A1_0621 (Msha_2) [BFZ27064.1]; S1A1_1825 (Msha_5) [BFZ28237.1]; S1A1_0615 [BFZ27058.1]; S1A1_1820 (Msha_4) [BFZ28232.1]; S1A1_1040 (Msha_3) [BFZ27479.1]; S1A1_0150 (Msha_1) [BFZ26608.1]; S1A1_1827 (Msha_6) [BFZ28239.1]
GT5 (2): S1A1_2476 (Glga1_1) [BFZ28873.1]; S1A1_2679 (Glga1_2) [BFZ29072.1]
GT19 (1): S1A1_1607 (LpxB) [BFZ28021.1]
GT20 (1): S1A1_2687 (OtsA) [BFZ29080.1]
GT21 (2): S1A1_1495 [BFZ27912.1]; S1A1_0627 [BFZ27070.1]
GT26 (1): S1A1_0498 [BFZ26948.1]
GT28 (1): S1A1_1925 (MurG) [BFZ28334.1]
GT30 (1): S1A1_4825 (WaaA) [BFZ31186.1]
GT35 (1): S1A1_2473 (MalP) [BFZ28870.1]
GT41 (2): S1A1_0471 [BFZ26921.1]; S1A1_0486 [BFZ26936.1]
GT51 (5): S1A1_3239 (Mtga_3) [BFZ29612.1]; S1A1_0381 (Mtga_1) [BFZ26833.1]; S1A1_1217 (MrcA) [BFZ27650.1]; S1A1_2980 (Mtga_2) [BFZ29364.1]; S1A1_0808 (PbpF) [BFZ27250.1]
GT84+GH189+GH94 (1): S1A1_3055 (NdvB) [BFZ29435.1]
GT119 (1): S1A1_1926 (FtsW) [BFZ28335.1]
GTnc (2): S1A1_4854 [BFZ31215.1]; S1A1_0619 [BFZ27062.1]
PL12 (1): S1A1_1828 [BFZ28240.1]
CE4 (2): S1A1_3224 [BFZ29597.1]; S1A1_2208 [BFZ28611.1]
CE9 (1): S1A1_1894 (NagA) [BFZ28303.1]
CE11 (1): S1A1_1915 (LpxC) [BFZ28324.1]
CBM48+GH13 (4): S1A1_2621 (Glgx_2) [BFZ29015.1]; S1A1_2474 (Glgb_1) [BFZ28871.1]; S1A1_2622 (Glgb_2) [BFZ29016.1]; S1A1_2478 (Glgx_1) [BFZ28875.1]
CBM50 (3): S1A1_2440 (YfkN) [BFZ28839.1]; S1A1_0942 [BFZ27383.1]; S1A1_3192 (KbP) [BFZ29571.1]
CBM50+CBM50 (1): S1A1_1342 [BFZ27768.1]

The entry described above is Shinella sp. 1A1.